Regulon: Bostr.13129s0456 targets
Species: Boechera stricta
Database: PlantRegMap
Method: promoter scan with the factor's binding motif, no further support

Genes with the motif in their promoter (282):
Bostr.0124s0037 Bostr.0556s0119 Bostr.0556s0346 Bostr.0556s0383 Bostr.0556s0391 Bostr.0556s0507 Bostr.0556s0600 Bostr.0556s0775 Bostr.0568s0073 Bostr.0568s0179 Bostr.0568s0269 Bostr.0568s0333 Bostr.0568s0504 Bostr.0697s0105 Bostr.10040s0057 Bostr.10040s0190 Bostr.10040s0204 Bostr.10064s0027 Bostr.10064s0076 Bostr.10180s0007 Bostr.10199s0010 Bostr.10199s0011 Bostr.10199s0089 Bostr.10273s0047 Bostr.10273s0076
Bostr.10273s0121 Bostr.10273s0173 Bostr.10273s0231 Bostr.10273s0241 Bostr.10273s0248 Bostr.1040s0026 Bostr.1040s0031 Bostr.10689s0134 Bostr.11793s0112 Bostr.12302s0068 Bostr.12302s0139 Bostr.12645s0007 Bostr.12659s0199 Bostr.13083s0047 Bostr.13129s0084 Bostr.13129s0201 Bostr.13129s0219 Bostr.13129s0271 Bostr.13129s0273 Bostr.13129s0356 Bostr.13129s0468 Bostr.13129s0510 Bostr.13129s0511 Bostr.13158s0148 Bostr.13175s0038
Bostr.13671s0068 Bostr.13671s0074 Bostr.13671s0316 Bostr.13671s0457 Bostr.13671s0465 Bostr.14289s0001 Bostr.14419s0042 Bostr.14547s0007 Bostr.15697s0068 Bostr.15697s0174 Bostr.15697s0228 Bostr.15697s0250 Bostr.15697s0251 Bostr.15697s0252 Bostr.15697s0288 Bostr.15697s0342 Bostr.15697s0348 Bostr.15774s0123 Bostr.16335s0081 Bostr.17016s0021 Bostr.18351s0071 Bostr.18351s0132 Bostr.18351s0145 Bostr.18351s0163 Bostr.18351s0285
Bostr.18351s0323 Bostr.18473s0113 Bostr.18473s0198 Bostr.18473s0239 Bostr.18473s0299 Bostr.18473s0388 Bostr.19424s0077 Bostr.19424s0253 Bostr.19424s0454 Bostr.20055s0068 Bostr.20055s0084 Bostr.20129s0061 Bostr.20129s0118 Bostr.20129s0144 Bostr.20129s0159 Bostr.20129s0213 Bostr.20129s0255 Bostr.20129s0314 Bostr.20129s0346 Bostr.20129s0428 Bostr.20129s0480 Bostr.20129s0522 Bostr.2021s0004 Bostr.20505s0089 Bostr.20505s0095
Bostr.20903s0039 Bostr.20903s0081 Bostr.20903s0145 Bostr.20903s0150 Bostr.20903s0211 Bostr.21554s0013 Bostr.22157s0088 Bostr.22157s0170 Bostr.22252s0295 Bostr.22252s0319 Bostr.23496s0001 Bostr.23794s0033 Bostr.23794s0499 Bostr.23794s0517 Bostr.23794s0558 Bostr.23794s0638 Bostr.23794s0682 Bostr.23794s0767 Bostr.23794s0804 Bostr.2392s0010 Bostr.2392s0063 Bostr.23997s0021 Bostr.24340s0012 Bostr.24513s0083 Bostr.25219s0045
Bostr.25219s0086 Bostr.25219s0111 Bostr.25219s0206 Bostr.25219s0207 Bostr.25219s0325 Bostr.25219s0394 Bostr.25219s0395 Bostr.25463s0164 Bostr.25463s0259 Bostr.25463s0361 Bostr.25463s0406 Bostr.25494s0043 Bostr.25542s0035 Bostr.25542s0036 Bostr.25542s0075 Bostr.25542s0126 Bostr.25542s0133 Bostr.25542s0134 Bostr.25542s0137 Bostr.25542s0207 Bostr.2570s0180 Bostr.2570s0184 Bostr.25993s0274 Bostr.25993s0305 Bostr.2618s0040
Bostr.26326s0025 Bostr.26326s0047 Bostr.26326s0083 Bostr.26326s0105 Bostr.26326s0122 Bostr.26527s0117 Bostr.26527s0170 Bostr.26527s0189 Bostr.26527s0190 Bostr.26527s0340 Bostr.26527s0462 Bostr.26675s0197 Bostr.26675s0221 Bostr.26833s0249 Bostr.26833s0364 Bostr.26833s0433 Bostr.26833s0439 Bostr.26833s0491 Bostr.26833s0516 Bostr.26833s0567 Bostr.26833s0648 Bostr.26833s0800 Bostr.26959s0129 Bostr.26959s0139 Bostr.26959s0293
Bostr.26959s0422 Bostr.27895s0059 Bostr.27895s0101 Bostr.27895s0136 Bostr.27991s0153 Bostr.27991s0205 Bostr.28508s0001 Bostr.28508s0002 Bostr.28625s0143 Bostr.28625s0146 Bostr.28625s0255 Bostr.28625s0256 Bostr.2902s0079 Bostr.2902s0268 Bostr.2902s0377 Bostr.29044s0102 Bostr.29223s0059 Bostr.29223s0081 Bostr.29223s0086 Bostr.29223s0090 Bostr.29223s0097 Bostr.29223s0099 Bostr.29223s0177 Bostr.29223s0182 Bostr.29268s0005
Bostr.29344s0006 Bostr.29514s0051 Bostr.29514s0054 Bostr.29827s0042 Bostr.29827s0154 Bostr.29827s0167 Bostr.29827s0244 Bostr.29827s0294 Bostr.2983s0028 Bostr.2983s0049 Bostr.2983s0182 Bostr.2983s0200 Bostr.30057s0091 Bostr.30057s0092 Bostr.30275s0020 Bostr.30275s0100 Bostr.30275s0148 Bostr.30275s0212 Bostr.30275s0213 Bostr.30275s0431 Bostr.3148s0035 Bostr.3148s0060 Bostr.3288s0033 Bostr.3288s0043 Bostr.3288s0150
Bostr.3359s0035 Bostr.3359s0110 Bostr.3359s0162 Bostr.3640s0117 Bostr.4485s0016 Bostr.5022s0130 Bostr.5224s0020 Bostr.5325s0012 Bostr.5342s0002 Bostr.5342s0006 Bostr.6192s0012 Bostr.6758s0022 Bostr.6758s0023 Bostr.6758s0031 Bostr.6758s0063 Bostr.6864s0013 Bostr.6864s0211 Bostr.7128s0002 Bostr.7128s0005 Bostr.7128s0057 Bostr.7128s0153 Bostr.7128s0234 Bostr.7128s0235 Bostr.7128s0315 Bostr.7128s0417
Bostr.7128s0706 Bostr.7200s0160 Bostr.7305s0035 Bostr.7305s0036 Bostr.7867s0047 Bostr.7867s0079 Bostr.7867s0120 Bostr.7867s0309 Bostr.7867s0311 Bostr.7867s0495 Bostr.7867s0572 Bostr.7867s0579 Bostr.7867s0715 Bostr.7867s0732 Bostr.7867s0812 Bostr.7867s0973 Bostr.7867s1249 Bostr.7867s1288 Bostr.7867s1310 Bostr.7867s1327 Bostr.7867s1334 Bostr.7867s1349 Bostr.7867s1585 Bostr.7867s1591 Bostr.7903s0115
Bostr.7903s0131 Bostr.8169s0034 Bostr.8169s0035 Bostr.8819s0024 Bostr.9600s0047 Bostr.9638s0055 Bostr.9638s0070
